Glycerol degradation via glycerol kinase pathway in Pandoraea faecigallinarum

Class: Polyol metabolism. Proteins placed by automatic annotation (unreviewed entries).

Sub-pathway: sn-glycerol 3-phosphate from glycerol
Step 1 of 1: glycerol kinase (EC 2.7.1.30). Genes: glpK (AB870_02360, A0A0H3WRQ0)
  glycerol + ATP = sn-glycerol 3-phosphate + ADP + H(+) [RHEA:21644]
